Ribosome 50S subunit in Thiomicrorhabdus indica 13-15A

Genome GCF_004293625.1 (Gammaproteobacteria); 33 of 33 orthologous groups present.

- RplA, Ribosomal protein L1 (COG0081): D9T12_RS01790 (WP_130536566.1, 229 aa)
- RplB, Ribosomal protein L2 (COG0090): D9T12_RS01855 (WP_130536577.1, 276 aa)
- RplC, Ribosomal protein L3 (COG0087): D9T12_RS01840 (WP_130536574.1, 211 aa)
- RplD, Ribosomal protein L4 (COG0088): D9T12_RS01845 (WP_130536575.1, 206 aa)
- RplE, Ribosomal protein L5 (COG0094): D9T12_RS01900 (WP_130536586.1, 179 aa)
- RplF, Ribosomal protein L6P/L9E (COG0097): D9T12_RS01915 (WP_130536589.1, 177 aa)
- RplI, Ribosomal protein L9 (COG0359): D9T12_RS06160 (WP_130537352.1, 149 aa)
- RplJ, Ribosomal protein L10 (COG0244): D9T12_RS01795 (WP_130536567.1, 164 aa)
- RplK, Ribosomal protein L11 (COG0080): D9T12_RS01785 (WP_130536565.1, 142 aa)
- RplL, Ribosomal protein L7/L12 (COG0222): D9T12_RS01800 (WP_130536568.1, 122 aa)
- RplM, Ribosomal protein L13 (COG0102): D9T12_RS09220 (WP_130537901.1, 142 aa)
- RplN, Ribosomal protein L14 (COG0093): D9T12_RS01890 (WP_130536584.1, 122 aa)
- RplO, Ribosomal protein L15 (COG0200): D9T12_RS01935 (WP_130536593.1, 144 aa)
- RplP, Ribosomal protein L16/L10AE (COG0197): D9T12_RS01875 (WP_130536581.1, 137 aa)
- RplQ, Ribosomal protein L17 (COG0203): D9T12_RS01965 (WP_130536599.1, 129 aa)
- RplR, Ribosomal protein L18 (COG0256): D9T12_RS01920 (WP_130536590.1, 117 aa)
- RplS, Ribosomal protein L19 (COG0335): D9T12_RS03325 (WP_130536847.1, 114 aa)
- RplT, Ribosomal protein L20 (COG0292): D9T12_RS04265 (WP_130537017.1, 118 aa)
- RplU, Ribosomal protein L21 (COG0261): D9T12_RS02065 (WP_130536618.1, 104 aa)
- RplV, Ribosomal protein L22 (COG0091): D9T12_RS01865 (WP_130536579.1, 110 aa)
- RplW, Ribosomal protein L23 (COG0089): D9T12_RS01850 (WP_130536576.1, 98 aa)
- RplX, Ribosomal protein L24 (COG0198): D9T12_RS01895 (WP_130536585.1, 104 aa)
- RplY, Ribosomal protein L25 (general stress protein Ctc) (COG1825): D9T12_RS10220 (WP_130538076.1, 195 aa)
- RpmA, Ribosomal protein L27 (COG0211): D9T12_RS02070 (WP_130536619.1, 85 aa)
- RpmB, Ribosomal protein L28 (COG0227): D9T12_RS10790 (WP_130538180.1, 78 aa)
- RpmC, Ribosomal protein L29 (COG0255): D9T12_RS01880 (WP_130536582.1, 63 aa)
- RpmD, Ribosomal protein L30/L7E (COG1841): D9T12_RS01930 (WP_130536592.1, 62 aa)
- RpmE, Ribosomal protein L31 (COG0254): D9T12_RS11130 (WP_130538237.1, 82 aa)
- RpmF, Ribosomal protein L32 (COG0333): D9T12_RS07765 (WP_130537638.1, 58 aa)
- RpmG, Ribosomal protein L33 (COG0267): D9T12_RS10795 (WP_130538181.1, 50 aa)
- RpmH, Ribosomal protein L34 (COG0230): D9T12_RS12370 (WP_024852172.1, 44 aa)
- RpmI, Ribosomal protein L35 (COG0291): D9T12_RS04260 (WP_130537016.1, 65 aa)
- RpmJ, Ribosomal protein L36 (COG0257): D9T12_RS06540 (WP_130537418.1, 41 aa)
